Lysine metabolism in Mycobacterium sinense JDM601
Subsystem of EMBL GEMs Mycobacterium sinense JDM601, a genome-scale metabolic model of Mycobacterium sinense JDM601. It holds 6 reactions and 3 genes.
The model file names no subsystems; reactions are grouped by the subsystem or pathway that their identifiers have in BiGG, VMH, KEGG or MetaCyc, so a group may be only a fragment of its pathway.

1. Lysine oxygenase, EC 1.13.12.2
   L-Lysine + O2 -> CO2 + H+ + H2O + 5-Aminopentanamide  (cytosol)

2. APENTAMAH, EC 3.5.1.30
   H2O + 5-Aminopentanamide -> 5-Aminopentanoate + Ammonia  (cytosol)

3. 5-aminopentanoate:2-oxoglutarate aminotransferase, EC 2.6.1.48
   2-Oxoglutarate + 5-Aminopentanoate <-> L-Glutamate + 5-Oxopentanoate  (cytosol)

4. Glutarate-semialdehyde:NAD+ oxidoreductase, EC 1.2.1.20
   H2O + NAD+ + 5-Oxopentanoate -> 2 H+ + NADH + Glutarate  (cytosol)
   Genes: WP_005138711.1

5. Glutaryl-CoA synthetase, EC 6.2.1.6
   ATP + CoA + Glutarate -> ADP + Phosphate + Glutaryl-CoA  (cytosol)

6. Glutaryl-CoA dehydrogenase (citosol), EC 1.3.99.7
   FAD + H+ + Glutaryl-CoA -> Crotonoyl-CoA + CO2 + FADH2  (cytosol)
   Genes: WP_013829872.1 or WP_085975780.1